MapMan bin: Protein translocation > chloroplast > thylakoid membrane SRP insertion system > SRP43-SRP54 transit complex > component cpSRP43
Species: Acer truncatum
Database: MapMan bin assignment (PLAZA 5.0)
Identifier: 23.1.7.3.1
Parent bin: Protein translocation > chloroplast > thylakoid membrane SRP insertion system > SRP43-SRP54 transit complex

Genes assigned to this bin (1):
- Atru.chr5.3484
